GDP-alpha-D-mannose biosynthesis in Opisthocomus hoazin

Class: Nucleotide-sugar biosynthesis. Proteins placed by automatic annotation (unreviewed entries).

Sub-pathway: alpha-D-mannose 1-phosphate from D-fructose 6-phosphate
Step 2 of 2: phosphomannomutase (EC 5.4.2.8). Genes: N306_05506 (A0A091WB74), N306_07382 (A0A091XCH4)
  alpha-D-mannose 1-phosphate = D-mannose 6-phosphate [RHEA:11140]
